Pathway: Folate biosynthesis - Helicobacter felis
KEGG pathway hfe00790
Organism: Helicobacter felis (Prokaryotes > Bacteria > Campylobacterota > Helicobacter)
Derived from the reference map by orthology, which does not show that the pathway is active here.
Class: Metabolism > Metabolism of cofactors and vitamins

PreQ1 biosynthesis, GTP => 7-Aminomethyl-7-deazaguanine (module M00988, complete in this genome):
1) GTP => Formamidopyrimidine nucleoside triphosphate. GTP + H2O <=> Formamidopyrimidine nucleoside triphosphate (R00428, EC 3.5.4.16). Catalysed by GTP cyclohydrolase IA: folE (HFELIS_03820); GTP cyclohydrolase I: HFELIS_09600.
2) Formamidopyrimidine nucleoside triphosphate => 2,5-Diaminopyrimidine nucleoside triphosphate. Formamidopyrimidine nucleoside triphosphate + H2O <=> 2,5-Diaminopyrimidine nucleoside triphosphate + Formate (R05046, EC 3.5.4.16). Catalysed by GTP cyclohydrolase IA: folE; GTP cyclohydrolase I: HFELIS_09600.
3) 2,5-Diaminopyrimidine nucleoside triphosphate <=> 2,5-Diamino-6-(5'-triphosphoryl-3',4'-trihydroxy-2'-oxopentyl)-amino-4-oxopyrimidine (R05048, EC 3.5.4.16). Catalysed by GTP cyclohydrolase IA: folE; GTP cyclohydrolase I: HFELIS_09600.
4) 2,5-Diamino-6-(5'-triphosphoryl-3',4'-trihydroxy-2'-oxopentyl)-amino-4-oxopyrimidine => 7,8-Dihydroneopterin 3'-triphosphate. 7,8-Dihydroneopterin 3'-triphosphate + H2O <=> 2,5-Diamino-6-(5'-triphosphoryl-3',4'-trihydroxy-2'-oxopentyl)-amino-4-oxopyrimidine (R04639, EC 3.5.4.16). Catalysed by GTP cyclohydrolase IA: folE; GTP cyclohydrolase I: HFELIS_09600.
5) 7,8-Dihydroneopterin 3'-triphosphate => 6-Carboxy-5,6,7,8-tetrahydropterin. 7,8-Dihydroneopterin 3'-triphosphate + H2O <=> 6-Carboxy-5,6,7,8-tetrahydropterin + Acetaldehyde + Triphosphate (R09959, EC 4.1.2.50). Catalysed by 6-pyruvoyltetrahydropterin/6-carboxytetrahydropterin synthase: HFELIS_05120.
6) 6-Carboxy-5,6,7,8-tetrahydropterin => 7-Carboxy-7-carbaguanine. 6-Carboxy-5,6,7,8-tetrahydropterin <=> 7-Carboxy-7-carbaguanine + Ammonia (R10002, EC 4.3.99.3). Catalysed by 7-carboxy-7-deazaguanine synthase: HFELIS_05110.
7) 7-Carboxy-7-carbaguanine => 7-Cyano-7-carbaguanine. 2 ATP + Ammonia + 7-Carboxy-7-carbaguanine <=> 2 AMP + 2 Diphosphate + 7-Cyano-7-carbaguanine (R09978, EC 6.3.4.20). Catalysed by 7-cyano-7-deazaguanine synthase: HFELIS_08870.
8) 7-Cyano-7-carbaguanine => 7-Aminomethyl-7-carbaguanine. 7-Aminomethyl-7-carbaguanine + 2 NADP+ <=> 7-Cyano-7-carbaguanine + 2 NADPH + 2 H+ (R07605, EC 1.7.1.13). Catalysed by 7-cyano-7-deazaguanine reductase: queF (HFELIS_03500).

Molybdenum cofactor biosynthesis, GTP => molybdenum cofactor (module M00880, complete in this genome):
1) GTP => (8S)-3',8-Cyclo-7,8-dihydroguanosine 5'-triphosphate. GTP + S-Adenosyl-L-methionine + Reduced acceptor <=> (8S)-3',8-Cyclo-7,8-dihydroguanosine 5'-triphosphate + 5'-Deoxyadenosine + L-Methionine + Acceptor (R09394, EC 4.1.99.22). Catalysed by GTP 3',8-cyclase: moaA (HFELIS_02450), HFELIS_15350.
2) (8S)-3',8-Cyclo-7,8-dihydroguanosine 5'-triphosphate => Precursor Z. (8S)-3',8-Cyclo-7,8-dihydroguanosine 5'-triphosphate + H2O <=> Precursor Z + Diphosphate (R11372, EC 4.6.1.17). Catalysed by cyclic pyranopterin monophosphate synthase: moaC (HFELIS_05610).
3) Precursor Z => Molybdopterin. Precursor Z + 2 Thiocarboxy-[sulfur-carrier protein] <=> Molybdopterin + 2 Sulfur-carrier protein (R09395, EC 2.8.1.12). Catalysed by molybdopterin synthase catalytic subunit: moaE (HFELIS_05630).
4) Molybdopterin => Adenylated molybdopterin. ATP + Molybdopterin <=> Diphosphate + Adenylated molybdopterin (R09726, EC 2.7.7.75). Catalysed by molybdopterin adenylyltransferase: mog (HFELIS_05620).
5) Adenylated molybdopterin => Molybdoenzyme molybdenum cofactor. Adenylated molybdopterin + Molybdate <=> Molybdoenzyme molybdenum cofactor + AMP + H2O (R09735, EC 2.10.1.1). Catalysed by molybdopterin molybdotransferase: moeA (HFELIS_14470).

Tetrahydrofolate biosynthesis, GTP => THF (module M00126, partly present):
1) GTP => Formamidopyrimidine nucleoside triphosphate. Reaction R00428 (folE, HFELIS_09600), as in step 1 of module M00988.
2) Formamidopyrimidine nucleoside triphosphate => 2,5-Diaminopyrimidine nucleoside triphosphate. Reaction R05046 (folE, HFELIS_09600), as in step 2 of module M00988.
3) 2,5-Diaminopyrimidine nucleoside triphosphate => 2,5-Diamino-6-(5'-triphosphoryl-3',4'-trihydroxy-2'-oxopentyl)-amino-4-oxopyrimidine. Reaction R05048 (folE, HFELIS_09600), as in step 3 of module M00988.
4) 2,5-Diamino-6-(5'-triphosphoryl-3',4'-trihydroxy-2'-oxopentyl)-amino-4-oxopyrimidine => 7,8-Dihydroneopterin 3'-triphosphate. Reaction R04639 (folE, HFELIS_09600), as in step 4 of module M00988.
5) 7,8-Dihydroneopterin 3'-triphosphate => Dihydroneopterin phosphate. Reaction R04638. No gene is listed for this step.
6) Dihydroneopterin phosphate => 7,8-Dihydroneopterin. Reaction R04621. No gene is listed for this step.
7) 7,8-Dihydroneopterin => 6-(Hydroxymethyl)-7,8-dihydropterin. 7,8-Dihydroneopterin <=> Glycolaldehyde + 6-(Hydroxymethyl)-7,8-dihydropterin (R03504, EC 4.1.2.25). Catalysed by 7,8-dihydroneopterin aldolase/epimerase/oxygenase: HFELIS_06610.
8) 6-(Hydroxymethyl)-7,8-dihydropterin => 6-Hydroxymethyl-7,8-dihydropterin diphosphate. ATP + 6-(Hydroxymethyl)-7,8-dihydropterin <=> AMP + 6-Hydroxymethyl-7,8-dihydropterin diphosphate (R03503, EC 2.7.6.3). Catalysed by 2-amino-4-hydroxy-6-hydroxymethyldihydropteridine diphosphokinase: HFELIS_13840.
9) From the product of step 7: 6-(Hydroxymethyl)-7,8-dihydropterin => Dihydropteroate. 6-(Hydroxymethyl)-7,8-dihydropterin + 4-Aminobenzoate <=> Dihydropteroate + H2O (R03066, EC 2.5.1.15). Catalysed by dihydropteroate synthase: folP (HFELIS_04130).
10) From the product of step 8: 6-Hydroxymethyl-7,8-dihydropterin diphosphate => Dihydropteroate. 6-Hydroxymethyl-7,8-dihydropterin diphosphate + 4-Aminobenzoate <=> Diphosphate + Dihydropteroate (R03067, EC 2.5.1.15). Catalysed by dihydropteroate synthase: folP.
11) Dihydropteroate => Dihydrofolate. ATP + Dihydropteroate + L-Glutamate <=> ADP + Orthophosphate + Dihydrofolate (R02237, EC 6.3.2.12, 6.3.2.17). Catalysed by dihydrofolate synthase / folylpolyglutamate synthase: folC (HFELIS_04820).
12) Dihydrofolate <=> Tetrahydrofolate. Reaction R00936 or R00939. No gene is listed for this step.

Further reactions:
* GTP => 2,5-Diamino-6-(5-phospho-D-ribosylamino)pyrimidin-4(3H)-one. GTP + 4 H2O <=> Formate + 2,5-Diamino-6-(5-phospho-D-ribosylamino)pyrimidin-4(3H)-one + 2 Orthophosphate (R00425, EC 3.5.4.25). Catalysed by GTP cyclohydrolase II: ribA2 (HFELIS_05650); 3,4-dihydroxy 2-butanone 4-phosphate synthase / GTP cyclohydrolase II: ribA1 (HFELIS_05260).
* 7,8-Dihydroneopterin 3'-triphosphate => 6-Pyruvoyltetrahydropterin. 7,8-Dihydroneopterin 3'-triphosphate <=> 6-Pyruvoyltetrahydropterin + Triphosphate (R04286, EC 4.2.3.12). Catalysed by 6-pyruvoyltetrahydropterin/6-carboxytetrahydropterin synthase: HFELIS_05120.
* 7,8-Dihydroneopterin => 7,8-Dihydroxanthopterin. 7,8-Dihydroneopterin + Oxygen <=> 7,8-Dihydroxanthopterin + Formate + Glycolaldehyde (R11037, EC 1.13.11.81). Catalysed by 7,8-dihydroneopterin aldolase/epimerase/oxygenase: HFELIS_06610.
* 7,8-Dihydroneopterin <=> 7,8-Dihydromonapterin (R11073, EC 5.1.99.8). Catalysed by 7,8-dihydroneopterin aldolase/epimerase/oxygenase: HFELIS_06610.
* Tetrahydrofolate <=> THF-L-glutamate. ATP + Tetrahydrofolate + L-Glutamate <=> ADP + Orthophosphate + THF-L-glutamate (R00942, EC 6.3.2.17). Catalysed by dihydrofolate synthase / folylpolyglutamate synthase: folC.
* Molybdoenzyme molybdenum cofactor => Guanylyl molybdenum cofactor. Molybdoenzyme molybdenum cofactor + GTP <=> Guanylyl molybdenum cofactor + Diphosphate (R11581, EC 2.7.7.77). Catalysed by molybdenum cofactor guanylyltransferase: HFELIS_02430.
* Chorismate => 4-Amino-4-deoxychorismate. Chorismate + L-Glutamine <=> 4-Amino-4-deoxychorismate + L-Glutamate (R01716, EC 2.6.1.85). Catalysed by para-aminobenzoate synthetase / 4-amino-4-deoxychorismate lyase: pabB (HFELIS_09190).
* 4-Amino-4-deoxychorismate => 4-Aminobenzoate. 4-Amino-4-deoxychorismate <=> 4-Aminobenzoate + Pyruvate (R05553, EC 4.1.3.38). Catalysed by para-aminobenzoate synthetase / 4-amino-4-deoxychorismate lyase: pabB.
* THF-polyglutamate <=> THF-polyglutamate. ATP + THF-polyglutamate(n) + L-Glutamate <=> ADP + Orthophosphate + THF-polyglutamate(n+1) (R04241, EC 6.3.2.17). Catalysed by dihydrofolate synthase / folylpolyglutamate synthase: folC.

Modules complete in this genome:
* Molybdenum cofactor biosynthesis, GTP => molybdenum cofactor (M00880)
* PreQ1 biosynthesis, GTP => 7-Aminomethyl-7-deazaguanine (M00988)
